Pbr030607.1 targets
Pyrus bretschneideri, PlantRegMap

Method: promoter scan with the factor's binding motif, no further support

Genes with the motif in their promoter (307):
Pbr000303.1, Pbr000358.1, Pbr000560.1, Pbr000591.1, Pbr000625.1, Pbr000780.1, Pbr000851.1, Pbr001040.1, Pbr001181.1, Pbr001234.1, Pbr001521.1, Pbr001559.1, Pbr001574.1, Pbr002047.1, Pbr002618.1, Pbr002667.1, Pbr002831.1, Pbr002852.1, Pbr002909.1, Pbr003103.1, Pbr003337.1, Pbr003575.1, Pbr003616.1, Pbr003690.1, Pbr003782.1,
Pbr003864.1, Pbr003933.1, Pbr004165.1, Pbr004166.1, Pbr004201.3, Pbr004257.1, Pbr004426.1, Pbr004445.1, Pbr004514.1, Pbr004892.1, Pbr004893.1, Pbr005319.1, Pbr005574.1, Pbr005785.1, Pbr005820.1, Pbr006145.1, Pbr006170.1, Pbr006283.1, Pbr006395.1, Pbr006638.1, Pbr006901.1, Pbr007063.1, Pbr007172.1, Pbr007195.1, Pbr007318.1,
Pbr007319.1, Pbr008185.1, Pbr008293.1, Pbr008431.1, Pbr008489.1, Pbr008534.1, Pbr008583.1, Pbr008710.1, Pbr008713.1, Pbr008725.1, Pbr009235.1, Pbr009267.1, Pbr009268.1, Pbr009433.1, Pbr009479.1, Pbr010061.1, Pbr010084.1, Pbr010154.1, Pbr010598.1, Pbr010628.1, Pbr010630.1, Pbr010686.1, Pbr010850.1, Pbr010897.1, Pbr010958.1,
Pbr011000.1, Pbr011364.2, Pbr011468.1, Pbr011837.1, Pbr011838.1, Pbr011876.1, Pbr011881.1, Pbr012113.1, Pbr012460.1, Pbr012507.1, Pbr012603.1, Pbr012951.1, Pbr012970.1, Pbr013226.1, Pbr013287.1, Pbr013351.1, Pbr013366.1, Pbr013484.1, Pbr013739.2, Pbr014079.1, Pbr014219.1, Pbr014483.1, Pbr014545.1, Pbr014615.1, Pbr014710.1,
Pbr014720.1, Pbr014721.1, Pbr014900.1, Pbr014941.1, Pbr014951.1, Pbr015010.1, Pbr015045.1, Pbr015098.1, Pbr015263.1, Pbr015421.1, Pbr015499.1, Pbr015902.1, Pbr015921.1, Pbr016002.1, Pbr016268.1, Pbr016447.1, Pbr016544.1, Pbr016814.1, Pbr016908.1, Pbr016910.1, Pbr016983.1, Pbr016999.1, Pbr017169.1, Pbr017220.1, Pbr017257.2,
Pbr017357.1, Pbr017537.1, Pbr017606.1, Pbr017621.1, Pbr017680.1, Pbr017812.1, Pbr017828.1, Pbr017901.1, Pbr017952.1, Pbr018085.1, Pbr018190.1, Pbr018437.1, Pbr018465.1, Pbr018479.1, Pbr018557.1, Pbr018679.1, Pbr018816.1, Pbr018938.1, Pbr019372.1, Pbr019542.1, Pbr019573.3, Pbr019687.1, Pbr019735.1, Pbr019803.1, Pbr020007.1,
Pbr020161.1, Pbr020215.1, Pbr020376.1, Pbr020396.1, Pbr020925.1, Pbr020932.1, Pbr021033.1, Pbr021051.1, Pbr021646.1, Pbr021884.1, Pbr021889.1, Pbr021974.1, Pbr022202.1, Pbr022498.1, Pbr022500.1, Pbr022528.1, Pbr022798.1, Pbr023080.1, Pbr023086.1, Pbr024149.1, Pbr024390.1, Pbr024482.1, Pbr024506.1, Pbr024563.1, Pbr024580.2,
Pbr024784.1, Pbr025179.1, Pbr025419.1, Pbr025486.1, Pbr025625.1, Pbr025932.1, Pbr025968.1, Pbr027155.1, Pbr027207.1, Pbr027217.2, Pbr027636.1, Pbr027738.1, Pbr027907.1, Pbr028483.1, Pbr028528.1, Pbr028837.1, Pbr028848.1, Pbr028967.1, Pbr028974.2, Pbr029329.1, Pbr029402.1, Pbr029855.1, Pbr029878.1, Pbr029884.1, Pbr029931.1,
Pbr029946.1, Pbr030021.1, Pbr030049.1, Pbr030243.1, Pbr030343.1, Pbr030350.1, Pbr030355.1, Pbr030455.1, Pbr030595.1, Pbr030776.1, Pbr030914.1, Pbr030962.1, Pbr031068.1, Pbr031131.1, Pbr031250.1, Pbr031345.1, Pbr031411.1, Pbr031551.1, Pbr031708.1, Pbr031856.1, Pbr032032.1, Pbr032133.1, Pbr032432.1, Pbr032531.1, Pbr032586.1,
Pbr033046.1, Pbr033123.2, Pbr033143.1, Pbr033147.1, Pbr033335.1, Pbr033605.1, Pbr033635.1, Pbr033757.1, Pbr033901.1, Pbr033943.1, Pbr034016.1, Pbr034554.1, Pbr034752.1, Pbr034826.1, Pbr034907.1, Pbr034910.1, Pbr035153.1, Pbr035360.1, Pbr035461.1, Pbr035477.1, Pbr035518.1, Pbr035828.1, Pbr035963.1, Pbr036052.1, Pbr036272.1,
Pbr036386.1, Pbr036392.1, Pbr036578.1, Pbr036836.1, Pbr036903.1, Pbr036931.1, Pbr037092.1, Pbr037421.1, Pbr037480.1, Pbr037811.2, Pbr037898.1, Pbr038166.1, Pbr038447.1, Pbr038500.1, Pbr038506.1, Pbr038510.1, Pbr038675.1, Pbr038939.1, Pbr039022.1, Pbr039114.1, Pbr039187.1, Pbr039201.1, Pbr039346.1, Pbr039417.1, Pbr039704.1,
Pbr039787.1, Pbr040264.1, Pbr040601.1, Pbr040632.1, Pbr040679.1, Pbr040728.1, Pbr041140.1, Pbr041171.1, Pbr041313.1, Pbr041423.1, Pbr041479.1, Pbr041494.1, Pbr041612.1, Pbr041656.1, Pbr041963.1, Pbr041991.1, Pbr042022.1, Pbr042323.1, Pbr042333.1, Pbr042476.2, Pbr042490.1, Pbr042655.1, Pbr042679.1, Pbr042744.1, Pbr042783.1,
Pbr042816.1, Pbr042864.1, Pbr042883.1, Pbr042886.1, Pbr042902.1, Pbr042910.1, Pbr042911.1
